microRNA family: miR-28-5p/708-5p (seed AGGAGCU)
Species: Rattus norvegicus
Database: TargetScanHuman 8.0
Description: Members: rno-miR-28-5p AAGGAGCUCACAGUCUAUUGAG; rno-miR-708-5p AAGGAGCUUACAAUCUAGCUGGG
Method: default predictions from seed matches in 3' UTRs; a lower score predicts stronger repression; sites lie in this species' sequence aligned to the human 3' UTR, and genes are matched by the human symbol

Cumulative weighted context++ score -0.4 or lower (19):
Ache, AL441883.1, Cfap263, Chp1, Cyb561d1, Dkk3, Eny2, Gpm6a, Kcnj6, Per2, Rap1b, Rela, RP11-192H23.4, Rxfp1, Shprh, Slc7a14, Ssrp1, Tmem200b, Wipf2

Score from -0.4 to -0.2 (42):
- Aida (axin interactor, dorsalization associated)
- Avpr2 (arginine vasopressin receptor 2)
- Nsd3 (nuclear receptor binding SET domain protein 3)
- Kiaa0319l (KIAA0319 like)
- En2 (engrailed homeobox 2)
- Socs7 (suppressor of cytokine signaling 7)
- DDTL
- Pafah1b2 (platelet-activating factor acetylhydrolase 1b, catalytic subunit 2)
- Kpna4 (karyopherin subunit alpha 4)
- Rcvrn (recoverin)
- Aak1 (AP2 associated kinase 1)
- Hnrnpk (heterogeneous nuclear ribonucleoprotein K)
- Chl1 (cell adhesion molecule L1-like)
- Nnat (neuronatin)
- Ero1a (endoplasmic reticulum oxidoreductase 1 alpha)
- Cdc42se1 (CDC42 small effector 1)
- Srsf1 (serine and arginine rich splicing factor 1)
- Polr3h (RNA polymerase III subunit H)
- Mrs2 (magnesium transporter MRS2)
- Cntfr (ciliary neurotrophic factor receptor)
- Ttc39a (tetratricopeptide repeat domain 39A)
- Trnp1 (TMF1-regulated nuclear protein 1)
- Atpaf1 (ATP synthase mitochondrial F1 complex assembly factor 1)
- Gdpd5 (glycerophosphodiester phosphodiesterase domain containing 5)
- Tns3 (tensin 3)
- Becn1 (beclin 1)
- Luzp1 (leucine zipper protein 1)
- Psmf1 (proteasome inhibitor subunit 1)
- Pou6f2 (POU class 6 homeobox 2)
- Adgrl1 (adhesion G protein-coupled receptor L1)
- FAM194B
- Lurap1l (leucine rich adaptor protein 1-like)
- Tmem260 (transmembrane protein 260)
- Tln2 (talin 2)
- Osbpl10 (oxysterol binding protein-like 10)
- Zkscan8 (zinc finger with KRAB and SCAN domains 8)
- Derl2 (derlin 2)
- Gnai2 (G protein subunit alpha i2)
- Dap (death-associated protein)
- C16orf52
- KIAA0355
- Amigo1 (adhesion molecule with Ig like domain 1)

Score weaker than -0.2, or not scored (94):
- Abca9 (ATP binding cassette subfamily A member 9)
- AC137932.1
- Ankrd52 (ankyrin repeat domain 52)
- AP005482.1
- Arih1 (ariadne RBR E3 ubiquitin protein ligase 1)
- Bambi (BMP and activin membrane-bound inhibitor)
- Bcam (basal cell adhesion molecule (Lutheran blood group))
- Bsn (bassoon (presynaptic cytomatrix protein))
- Bysl (bystin-like)
- C20orf112
- Cabp7 (calcium binding protein 7)
- Casp2 (caspase 2)
- Cbl (Cbl proto-oncogene)
- Cd180 (CD180 molecule)
- Cdca2 (cell division cycle associated 2)
- Cdh11 (cadherin 11)
- Cdh19 (cadherin 19)
- Chm (CHM Rab escort protein)
- Cntn4 (contactin 4)
- Cpeb3 (cytoplasmic polyadenylation element binding protein 3)
- Cpne2 (copine 2)
- Crim1 (cysteine rich transmembrane BMP regulator 1)
- Csnk1g1 (casein kinase 1, gamma 1)
- Cyth2 (cytohesin 2)
- Dcc (DCC netrin 1 receptor)
- DGCR6L
- Dnaja4 (DnaJ heat shock protein family (Hsp40) member A4)
- Dnmt3a (DNA methyltransferase 3 alpha)
- Dok7 (docking protein 7)
- Ecsit (ECSIT signaling integrator)
- Efnb3 (ephrin B3)
- Epor (erythropoietin receptor)
- Ess2 (ess-2 spliceosome associated protein)
- Fmnl3 (formin-like 3)
- Foxn3 (forkhead box N3)
- Foxo3 (forkhead box O3)
- Glg1 (golgi glycoprotein 1)
- Gmppb (GDP-mannose pyrophosphorylase B)
- Gon4l (gon-4 like)
- Gpatch2l (G patch domain containing 2-like)
- Gpr88 (G-protein coupled receptor 88)
- Gsk3b (glycogen synthase kinase 3 beta)
- Htra2 (HtrA serine peptidase 2)
- Il15ra (interleukin 15 receptor subunit alpha)
- Iqsec2 (IQ motif and Sec7 domain ArfGEF 2)
- Kcnh1 (potassium voltage-gated channel subfamily H member 1)
- Kdm5c (lysine demethylase 5C)
- Kras (KRAS proto-oncogene, GTPase)
- Lbh (LBH regulator of WNT signaling pathway)
- Lcmt2 (leucine carboxyl methyltransferase 2)
- Ldlrad2 (low density lipoprotein receptor class A domain containing 2)
- Lif (LIF, interleukin 6 family cytokine)
- Lrrc14 (leucine rich repeat containing 14)
- Map3k3 (mitogen activated protein kinase kinase kinase 3)
- Mapk6 (mitogen-activated protein kinase 6)
- Mrps35 (mitochondrial ribosomal protein S35)
- Msl2 (MSL complex subunit 2)
- Mtmr3 (myotubularin related protein 3)
- Mtss1 (MTSS I-BAR domain containing 1)
- N4bp1 (Nedd4 binding protein 1)
- Nol7 (nucleolar protein 7)
- Nras (NRAS proto-oncogene, GTPase)
- Nxf1 (nuclear RNA export factor 1)
- Onecut1 (one cut homeobox 1)
- Otub1 (OTU deubiquitinase, ubiquitin aldehyde binding 1)
- Pdzd4 (PDZ domain containing 4)
- Pgs1 (phosphatidylglycerophosphate synthase 1)
- Phkg2 (phosphorylase kinase catalytic subunit gamma 2)
- Phlpp2 (PH domain and leucine rich repeat protein phosphatase 2)
- Pianp (PILR alpha associated neural protein)
- Pigv (phosphatidylinositol glycan anchor biosynthesis, class V)
- Ptprf (protein tyrosine phosphatase, receptor type, F)
- Rbbp5 (RB binding protein 5, histone lysine methyltransferase complex subunit)
- Rer1 (retention in endoplasmic reticulum sorting receptor 1)
- Rfxank (regulatory factor X-associated ankyrin-containing protein)
- Rho (rhodopsin)
- Rnf24 (ring finger protein 24)
- Rpl28 (ribosomal protein L28)
- Sema7a (semaphorin 7A (John Milton Hagen blood group))
- Slc29a1 (solute carrier family 29 member 1)
- Smarcc2 (SWI/SNF related BAF chromatin remodeling complex subunit C2)
- Smurf2 (SMAD specific E3 ubiquitin protein ligase 2)
- Sp1 (Sp1 transcription factor)
- Spry3 (sprouty RTK signaling antagonist 3)
- Srprb (SRP receptor subunit beta)
- Tex261 (testis expressed 261)
- Tprg1 (tumor protein p63 regulated 1)
- Txnl1 (thioredoxin-like 1)
- Vamp2 (vesicle-associated membrane protein 2)
- Vps33a (VPS33A core subunit of CORVET and HOPS complexes)
- Ywhaz (tyrosine 3-monooxygenase/tryptophan 5-monooxygenase activation protein, zeta)
- Zc3h11a (zinc finger CCCH-type containing 11A)
- Zfhx3 (zinc finger homeobox 3)
- Zfyve26 (zinc finger FYVE-type containing 26)
